# Benzoate degradation - Chitinirhabdus sediminis
KEGG pathway cses00362
Organism: Chitinirhabdus sediminis (Prokaryotes > Bacteria > Betaproteobacteria > Chitinirhabdus)
Derived from the reference map by orthology, which does not show that the pathway is active here.
Only part of this genome's gene assignments is listed here.
Class: Metabolism > Xenobiotics biodegradation and metabolism

Reactions:
- Cyclohexane-1-carboxylate => trans-4-Hydroxycyclohexanecarboxylate. Cyclohexane-1-carboxylate + 2 Reduced ferredoxin + Oxygen + 2 H+ <=> trans-4-Hydroxycyclohexanecarboxylate + 2 Oxidized ferredoxin + H2O (R13327, EC 1.14.15.40). Catalysed by ferredoxin, 2Fe-2S: fdx (ACTSKR_13985).
- 3-Oxoadipyl-CoA => Succinyl-CoA + Acetyl-CoA. Succinyl-CoA + Acetyl-CoA <=> CoA + 3-Oxoadipyl-CoA (R00829, EC 2.3.1.16). Catalysed by acetyl-CoA acyltransferase: ACTSKR_09995.
- 3-Oxopimeloyl-CoA => Glutaryl-CoA. 3-Oxopimeloyl-CoA + CoA <=> Glutaryl-CoA + Acetyl-CoA (R05586, EC 2.3.1.16). Catalysed by acetyl-CoA acyltransferase: ACTSKR_09995.
- Acetoacetyl-CoA => Acetyl-CoA. 2 Acetyl-CoA <=> CoA + Acetoacetyl-CoA (R00238, EC 2.3.1.16). Catalysed by acetyl-CoA acyltransferase: ACTSKR_09995.
